Biotin biosynthesis in Haematobacter massiliensis

Class: Cofactor biosynthesis. Proteins placed by automatic annotation (unreviewed entries).

Sub-pathway: biotin from 7,8-diaminononanoate
Step 2 of 2: biotin synthase (EC 2.8.1.6). Genes: bioB (CN97_03190, A0A086XWE3)
  (4R,5S)-dethiobiotin + (sulfur carrier)-SH + 2 reduced [2Fe-2S]-[ferredoxin] + 2 S-adenosyl-L-methionine = (sulfur carrier)-H + biotin + 2 5'-deoxyadenosine + 2 L-methionine + 2 oxidized [2Fe-2S]-[ferredoxin] [RHEA:22060]
